Transport, extracellular in Perlucidibaca aquatica BK296
Subsystem of EMBL GEMs Perlucidibaca aquatica BK296, a genome-scale metabolic model of Perlucidibaca aquatica BK296. It holds 22 reactions and 9 genes.
The model file names no subsystems; reactions are grouped by the subsystem or pathway that their identifiers have in BiGG, VMH, KEGG or MetaCyc, so a group may be only a fragment of its pathway.

- Acetoacetate [extracellular space] + H+ [extracellular space] <=> Acetoacetate [cytosol] + H+ [cytosol]. Acetoacetate transport via proton symport, no gene assigned.
- Acetaldehyde [extracellular space] <=> Acetaldehyde [cytosol]. Acetaldehyde reversible transport, spontaneous (no gene).
- L-Alanine [extracellular space] + H+ [extracellular space] <=> L-Alanine [cytosol] + H+ [cytosol]. L alanine reversible transport via proton symport, encoded by WP_068860211.1.
- L-Alanine [extracellular space] + Sodium [extracellular space] => L-Alanine [cytosol] + Sodium [cytosol]. Alanine-Sodium symporter, encoded by WP_068860211.1.
- Benzoate [extracellular space] <=> Benzoate [cytosol]. Benzoate transport (diffusion), spontaneous (no gene).
- CO2 [extracellular space] <=> CO2 [cytosol]. CO2 transporter via diffusion, spontaneous (no gene).
- Glycolate [extracellular space] + H+ [extracellular space] <=> Glycolate [cytosol] + H+ [cytosol]. Glycolate transport via proton symport, reversible, no gene assigned.
- Glycine [extracellular space] + H+ [extracellular space] <=> Glycine [cytosol] + H+ [cytosol]. Glycine reversible transport via proton symport, encoded by WP_068860211.1.
- H2O [extracellular space] <=> H2O [cytosol]. H2O transport via diffusion, encoded by WP_068858095.1 (can also be spontaneous).
- Hydrogen sulfide [extracellular space] <=> Hydrogen sulfide [cytosol]. H2St, spontaneous (no gene).
- H+ [extracellular space] + Potassium [extracellular space] => H+ [cytosol] + Potassium [cytosol]. Potassium reversible transport  via proton symport, encoded by WP_068859399.1 or WP_068860197.1 or WP_094078676.1 or (WP_068859399.1 and WP_082968733.1).
- H+ [extracellular space] + L-Lactate [extracellular space] <=> H+ [cytosol] + L-Lactate [cytosol]. L lactate reversible transport via proton symport, no gene assigned.
- Ammonium [extracellular space] <=> Ammonium [cytosol]. Ammonia reversible transport, spontaneous (no gene).
- O2 [extracellular space] <=> O2 [cytosol]. O2 transport  diffusion, spontaneous (no gene).
- H+ [extracellular space] + Phosphate [extracellular space] <=> H+ [cytosol] + Phosphate [cytosol]. Phosphate reversible transport via symport, encoded by WP_068857477.1.
- Sodium [extracellular space] + (R)-Pantothenate [extracellular space] <=> Sodium [cytosol] + (R)-Pantothenate [cytosol]. Pantothenate sodium symporter, encoded by WP_068860041.1.
- H+ [extracellular space] + L-Proline [extracellular space] <=> H+ [cytosol] + L-Proline [cytosol]. L proline reversible transport via proton symport, encoded by WP_068860041.1.
- Sodium [extracellular space] + L-Proline [extracellular space] => Sodium [cytosol] + L-Proline [cytosol]. Na+/Proline-L symporter, encoded by WP_068860041.1.
- Pyridoxine [extracellular space] <=> Pyridoxine [cytosol]. Pyridoxine transport via diffusion, no gene assigned.
- Spermidine [cytosol] + H+ [extracellular space] => H+ [cytosol] + Spermidine [extracellular space]. Spermidine transport out via proton antiport, encoded by WP_068859296.1.
- Uracil [extracellular space] <=> Uracil [cytosol]. Uracil transport via facilated diffusion, no gene assigned.
- H+ [extracellular space] + Xanthosine [extracellular space] <=> H+ [cytosol] + Xanthosine [cytosol]. Xanthosine transport in via proton symport, no gene assigned.

Genes: WP_068860211.1, WP_068858095.1, WP_068859399.1, WP_068860197.1, WP_094078676.1, WP_082968733.1, WP_068857477.1, WP_068860041.1, WP_068859296.1